Propanoyl-CoA degradation in Mycobacterium heidelbergense

Class: Metabolic intermediate metabolism. Proteins placed by automatic annotation (unreviewed entries).

Sub-pathway: succinyl-CoA from propanoyl-CoA
Step 3 of 3: methylmalonyl-CoA mutase (EC 5.4.99.2). Genes: BST25_16275 (A0A1X0DIR0)
  (R)-methylmalonyl-CoA = succinyl-CoA [RHEA:22888]
